MapMan bin: Photosynthesis > photophosphorylation > photosystem I > LHC-I complex
Species: Cardamine hirsuta
Database: MapMan bin assignment (PLAZA 5.0)
Identifier: 1.1.4.1
Parent bin: Photosynthesis > photophosphorylation > photosystem I
Child terms with annotated genes: Photosynthesis > photophosphorylation > photosystem I > LHC-I complex > component LHCa1 (1); Photosynthesis > photophosphorylation > photosystem I > LHC-I complex > component LHCa2 (1); Photosynthesis > photophosphorylation > photosystem I > LHC-I complex > component LHCa3 (1); Photosynthesis > photophosphorylation > photosystem I > LHC-I complex > component LHCa4 (2); Photosynthesis > photophosphorylation > photosystem I > LHC-I complex > component LHCa5 (1); Photosynthesis > photophosphorylation > photosystem I > LHC-I complex > component LHCa6 (1)

Photosynthesis > photophosphorylation > photosystem I > LHC-I complex > component LHCa1 (1):
CARHR164870

Photosynthesis > photophosphorylation > photosystem I > LHC-I complex > component LHCa2 (1):
CARHR171810

Photosynthesis > photophosphorylation > photosystem I > LHC-I complex > component LHCa3 (1):
- CARHR050920

Photosynthesis > photophosphorylation > photosystem I > LHC-I complex > component LHCa4 (2):
- CARHR156110
- CARHR276220

Photosynthesis > photophosphorylation > photosystem I > LHC-I complex > component LHCa5 (1):
- CARHR036460

Photosynthesis > photophosphorylation > photosystem I > LHC-I complex > component LHCa6 (1):
CARHR019750
